# Pentose phosphate pathway - Basilea psittacipulmonis
KEGG pathway bpsi00030
Organism: Basilea psittacipulmonis (Prokaryotes > Bacteria > Betaproteobacteria > Basilea)
The steps and any description are KEGG's general ones. This genome's genes are matched to them by orthology.
Class: Metabolism > Carbohydrate metabolism

Pentose phosphate pathway (Pentose phosphate cycle) (module M00004, partly present)
1) beta-D-Glucose 6-phosphate => D-Glucono-1,5-lactone 6-phosphate. Reaction R02736 or R10907. No gene is listed for this step.
2) D-Glucono-1,5-lactone 6-phosphate => 6-Phospho-D-gluconate. Reaction R02035. No gene is listed for this step.
3) 6-Phospho-D-gluconate => D-Ribulose 5-phosphate. Reaction R01528 or R10221. No gene is listed for this step.
4) D-Ribulose 5-phosphate <=> D-Xylulose 5-phosphate (R01529, EC 5.1.3.1). Catalysed by ribulose-phosphate 3-epimerase: IX83_03315.
5) From the product of step 3: D-Ribulose 5-phosphate <=> D-Ribose 5-phosphate. D-Ribose 5-phosphate <=> D-Ribulose 5-phosphate (R01056, EC 5.3.1.6). Catalysed by ribose 5-phosphate isomerase A: IX83_05180.
6) D-Ribose 5-phosphate + D-Xylulose 5-phosphate <=> Sedoheptulose 7-phosphate + D-Glyceraldehyde 3-phosphate. Sedoheptulose 7-phosphate + D-Glyceraldehyde 3-phosphate <=> D-Ribose 5-phosphate + D-Xylulose 5-phosphate (R01641, EC 2.2.1.1). Catalysed by transketolase: IX83_03600.
7) Sedoheptulose 7-phosphate + D-Glyceraldehyde 3-phosphate <=> D-Erythrose 4-phosphate + D-Fructose 6-phosphate. Reaction R08575. No gene is listed for this step.
8) D-Erythrose 4-phosphate + D-Xylulose 5-phosphate <=> D-Fructose 6-phosphate + D-Glyceraldehyde 3-phosphate. D-Fructose 6-phosphate + D-Glyceraldehyde 3-phosphate <=> D-Erythrose 4-phosphate + D-Xylulose 5-phosphate (R01067, EC 2.2.1.1). Catalysed by transketolase: IX83_03600.
9) D-Fructose 6-phosphate <=> alpha-D-Glucose 6-phosphate. alpha-D-Glucose 6-phosphate <=> D-Fructose 6-phosphate (R13199, EC 5.3.1.9). Catalysed by glucose-6-phosphate isomerase: IX83_00935.
10) alpha-D-Glucose 6-phosphate <=> beta-D-Glucose 6-phosphate (R02739, EC 5.3.1.9). Catalysed by glucose-6-phosphate isomerase: IX83_00935.

Further reactions
- D-Fructose 1,6-bisphosphate <=> D-Glyceraldehyde 3-phosphate. D-Fructose 1,6-bisphosphate <=> Glycerone phosphate + D-Glyceraldehyde 3-phosphate (R01068, EC 4.1.2.13). Catalysed by fructose-bisphosphate aldolase, class II: IX83_02045.
- D-Ribose 5-phosphate <=> 5-Phospho-alpha-D-ribose 1-diphosphate. ATP + D-Ribose 5-phosphate <=> AMP + 5-Phospho-alpha-D-ribose 1-diphosphate (R01049, EC 2.7.6.1). Catalysed by ribose-phosphate pyrophosphokinase: IX83_03375.
- D-Fructose 1,6-bisphosphate => D-Fructose 6-phosphate. D-Fructose 1,6-bisphosphate + H2O <=> D-Fructose 6-phosphate + Orthophosphate (R00762, EC 3.1.3.11). Catalysed by fructose-1,6-bisphosphatase I: IX83_04565.
- alpha-D-Glucose 6-phosphate <=> beta-D-Fructose 6-phosphate (R02740, EC 5.3.1.9). Catalysed by glucose-6-phosphate isomerase: IX83_00935.
- alpha-D-Ribose 1-phosphate <=> D-Ribose 5-phosphate (R01057, EC 5.4.2.2). Catalysed by phosphomannomutase / phosphoglucomutase: IX83_03345.

Modules complete in this genome
- PRPP biosynthesis, ribose-5P => PRPP (M00005)
